Organism: Capsicum annuum
Source: MapMan bin assignment (PLAZA 5.0)

Genes assigned to this bin (1):
- CAN.G370.19

MapMan bin: RNA processing > organelle machinery > pre-mRNA splicing > mitochondrial RNA splicing > group-II intron splicing > splicing factor (mPTH)
Identifier: 16.11.4.2.1.9
Parent bin: RNA processing > organelle machinery > pre-mRNA splicing > mitochondrial RNA splicing > group-II intron splicing
